Pathway: Bacterial secretion system - Bacteroides caecimuris
KEGG pathway bcae03070
Organism: Bacteroides caecimuris (Prokaryotes > Bacteria > Bacteroidota > Bacteroides)
Genes are placed on KEGG's reference pathway by orthology. The organism may not use every step.
Only part of this genome's gene assignments is listed here.
Class: Environmental Information Processing > Membrane transport

Gram-negative bacteria secrete a wide range of proteins whose functions include biogenesis of organelles, such as pilli and flagella, nutrient acquisition, virulence, and efflux of drugs and other toxins. Six distinct secretion systems have been shown to mediate protein export through the inner and outer membranes of Gram-negative bacteria. These pathways are highly conserved throughout the Gram-negative bacterial species. In Gram-positive bacteria, secreted proteins are commonly translocated across the single membrane by the Sec pathway or the two-arginine (Tat) pathway.

Genes:
* secA (A4V03_03130): preprotein translocase subunit SecA [K03070; EC 7.4.2.8]
* A4V03_12080: signal recognition particle protein [K03106; EC 3.6.5.4]
* A4V03_07070: transporter [K12340]
* A4V03_11520: hypothetical protein [K12340]
